L-alanine degradation II (to D-lactate)

Organism: Medicago truncatula
Source: MtruncatulaCyc table of 20230103 (computationally predicted pathway/genome database)

Identifier: ALACAT2-PWY
Pathway class: L-alanine Degradation
Evidence in the reference record: computational

Summary (from the reference record of this pathway):
Summary from MetaCyc: Some anaerobic bacteria can ferment amino acids. [Clostridium] propionicum can ferment L-alanine as shown in this pathway and the associated pathway link. The amino group of L-alanine is transferred to 2-oxoglutarate, resulting in the formation of pyruvate and L-glutamate. 2-oxoglutarate is regenerated by NAD-dependent glutamate dehydrogenase, producing ammonia. pyruvate is reduced to (R)-lactate ((R)-lactate), which is subsequently reduced to propanoate. Pyruvate can also be oxidized to acetate and CO2 [PMID 6586495, 12603323, 11784332]. For information about the full pathway, see L-alanine fermentation to propanoate and acetate.

Reaction steps:
1. L-alanine + 2-oxoglutarate <=> pyruvate + L-glutamate (EC 2.6.1.2; ALANINE-AMINOTRANSFERASE-RXN)
   enzyme: glutamate—pyruvate aminotransferase, encoded by MtrunA17_Chr5g0412871, MtrunA17_Chr5g0413091, MtrunA17_Chr5g0413101, MtrunA17_Chr8g0345201
2. L-glutamate + H2O + NAD+ => 2-oxoglutarate + ammonium + NADH + H+ (EC 1.4.1.2; GLUTAMATE-DEHYDROGENASE-RXN)
   enzyme: NAD-dependent glutamate dehydrogenase, encoded by MtrunA17_Chr6g0461461, MtrunA17_Chr7g0253311, MtrunA17_Chr5g0399821, MtrunA17_Chr4g0055521
   enzyme: glutamate dehydrogenase, encoded by MtrunA17_Chr8g0365841
3. pyruvate + NADH + H+ <=> (R)-lactate + NAD+ (EC 1.1.1.28; DLACTDEHYDROGNAD-RXN)
   no enzyme is linked to this step in the database
   follows step 1

Genes (9): MtrunA17_Chr5g0412871, MtrunA17_Chr5g0413091, MtrunA17_Chr5g0413101, MtrunA17_Chr8g0345201, MtrunA17_Chr6g0461461, MtrunA17_Chr8g0365841, MtrunA17_Chr7g0253311, MtrunA17_Chr5g0399821, MtrunA17_Chr4g0055521
